Organism: Neptunomonas concharum JCM17730, genome GCF_008630635.1 (Gammaproteobacteria); 8 of 10 orthologous groups of one pathway present.

- ThrA, Homoserine dehydrogenase (COG0460; EC 1.1.1.3): F0U83_RS02405 (WP_138986350.1, 433 aa)
- MetC, Cystathionine gamma-synthase (COG0626; EC 2.5.1.48): F0U83_RS09630 (WP_138987730.1, 405 aa), F0U83_RS12085 (WP_138986966.1, 433 aa), F0U83_RS12095 (WP_138986964.1, 397 aa)
- MET2, Homoserine O-acetyltransferase (COG2021; EC 2.3.1.31): F0U83_RS01430 (WP_138986175.1, 390 aa)
- MET17, O-acetylhomoserine sulfhydrylase (COG2873; EC 2.5.1.49): F0U83_RS01840 (WP_138986249.1, 424 aa)
- MetE, Methionine synthase II (cobalamin-independent) (COG0620; EC 2.1.1.14): F0U83_RS12625 (WP_138986866.1, 766 aa)
- MetH1, Methionine synthase I (cobalamin-dependent), methyltransferase domain (COG0646; EC 2.1.1.13): F0U83_RS07880 (WP_138987248.1, 1235 aa)
- MetH2, Methionine synthase I, cobalamin-binding domain (COG1410; EC 2.1.1.13): F0U83_RS07880 (WP_138987248.1, 1235 aa)
- MetK, S-adenosylmethionine synthetase (COG0192; EC 2.5.1.6): F0U83_RS01505 (WP_138986188.1, 396 aa)
Not found in this genome: MetA (COG1897), MetK2 (COG1812)

Pathway or system: Methionine biosynthesis.
